Glycerol degradation via glycerol kinase pathway in Herpetosiphon geysericola

Class: Polyol metabolism. Proteins placed by automatic annotation (unreviewed entries).

Sub-pathway: sn-glycerol 3-phosphate from glycerol
Step 1 of 1: glycerol kinase (EC 2.7.1.30). Genes: glpK (SE18_05380, A0A0P6YB84)
  glycerol + ATP = sn-glycerol 3-phosphate + ADP + H(+) [RHEA:21644]

Sub-pathway: glycerone phosphate from sn-glycerol 3-phosphate (anaerobic route)
Step 1 of 1: glycerol-3-phosphate dehydrogenase (EC 1.1.5.3). Genes: SE18_20630 (A0A0P6YHA7)
  a quinone + sn-glycerol 3-phosphate = dihydroxyacetone phosphate + a quinol [RHEA:18977]
